Organism: Brachypodium distachyon
Source: MapMan bin assignment (PLAZA 5.0)

Genes assigned to this bin (18):
LOC100823239 LOC100823825 LOC100827075 LOC100827772 LOC100829142 LOC100831221 LOC100832001 LOC100833687 LOC100834477 LOC100834499 LOC100835593 LOC100837712 LOC100838081 LOC100838275 LOC100844217 LOC100844906 LOC100846539 LOC100846850

MapMan bin: Multi-process regulation > PEB protein-dependent signalling > regulatory protein (PEBP)
Identifier: 27.8.1
Parent bin: Multi-process regulation > PEB protein-dependent signalling
